# Bacterial chemotaxis - Pseudomyxococcus flavus
KEGG pathway pfly02030
Organism: Pseudomyxococcus flavus (Prokaryotes > Bacteria > Myxococcota > Pseudomyxococcus)
The steps and any description are KEGG's general ones. This genome's genes are matched to them by orthology.
Only part of this genome's gene assignments is listed here.
Class: Cellular Processes > Cell motility

Genes:
VZL07_36155: CheR family methyltransferase [K00575; EC 2.1.1.80]
VZL07_35800: chemotaxis protein CheA [K03407; EC 2.7.13.3]
VZL07_36165: response regulator [K03407; EC 2.7.13.3]
